Protein lipoylation via endogenous pathway in Prosthecodimorpha hirschii

Class: Protein modification. Proteins placed by automatic annotation (unreviewed entries).

Sub-pathway: protein N(6)-(lipoyl)lysine from octanoyl-[acyl-carrier-protein]
Step 1 of 2: lipoyl(octanoyl) transferase (EC 2.3.1.181). Genes: lipB (ABB55_01895, A0A0P6VZH1)
  octanoyl-[ACP] + L-lysyl-[protein] = N(6)-octanoyl-L-lysyl-[protein] + holo-[ACP] + H(+) [RHEA:17665]
Step 2 of 2: lipoyl synthase (EC 2.8.1.8). Genes: lipA (ABB55_03110, A0A0P6VWR0)
  [[Fe-S] cluster scaffold protein carrying a second [4Fe-4S](2+) cluster] + N(6)-octanoyl-L-lysyl-[protein] + 2 oxidized [2Fe-2S]-[ferredoxin] + 2 S-adenosyl-L-methionine + 4 H(+) = [[Fe-S] cluster scaffold protein] + N(6)-[(R)-dihydrolipoyl]-L-lysyl-[protein] + 4 Fe(3+) + 2 hydrogen sulfide + 2 5'-deoxyadenosine + 2 L-methionine + 2 reduced [2Fe-2S]-[ferredoxin] [RHEA:16585]
